Organism: Marchantia polymorpha
Source: MapMan bin assignment (MapMan store resource 538)

Genes assigned to this bin (1):
- mapoly0011s0112

MapMan bin: Solute transport > primary active transport > V-type ATPase complex > peripheral V1 subcomplex > subunit A
Identifier: 24.1.1.2.1
Parent bin: Solute transport > primary active transport > V-type ATPase complex > peripheral V1 subcomplex
